One subsystem of ecModel (Yeast-Species-GEMs, ec_Naumovozyma_castellii_GEM), a genome-scale metabolic model of Naumovozyma castellii: 475 reactions and 28 genes (part 1 of 4).

reaction | equation | compartment | EC | gene rule | PMID
aldehyde dehydrogenase (2-methylbutanol, NADP) | 2-methylbutanal + H+ + NADPH -> 2-methylbutanol + NADP(+) | cytoplasm | 1.1.1.-, 1.1.1.2 | NCAS0C03020 or YPR1 or ADH6 | -
aldehyde dehydrogenase (acetaldehyde, NADP) | acetaldehyde + H2O + NADP(+) -> acetate + 2 H+ + NADPH | cytoplasm | 1.2.1.4 | ALD6 | -
aldehyde dehydrogenase (indole-3-acetaldehyde, NADP) | H2O + indol-3-ylacetaldehyde + NADP(+) -> 2 H+ + indole-3-acetate + NADPH | cytoplasm | 1.2.1.4 | ALD6 | -
glycerol dehydrogenase (NADP-dependent) | glycerol + NADP(+) -> glycerone + H+ + NADPH | cytoplasm | 1.1.1.156 | GCY1 | -
dihydroxyacetone kinase | ATP + glycerone -> ADP + dihydroxyacetone phosphate + H+ | cytoplasm | 2.7.1.28, 2.7.1.29 | DAK2 | -
aldehyde dehydrogenase (2-phenylethanol, NADP) | H+ + NADPH + phenylacetaldehyde -> 2-phenylethanol + NADP(+) | cytoplasm | 1.1.1.2 | NCAS0C03020 or ADH6 | -
aldehyde dehydrogenase (acetylaldehyde, NAD) | acetaldehyde + H2O + NAD -> acetate + 2 H+ + NADH | mitochondrion | 1.2.1.5 | ALD4 | -
aldehyde dehydrogenase (acetylaldehyde, NADP) | acetaldehyde + H2O + NADP(+) -> acetate + 2 H+ + NADPH | mitochondrion | 1.2.1.5 | ALD5 or ALD4 | -
aldehyde dehydrogenase (indole-3-acetaldehyde, NAD) | H2O + indol-3-ylacetaldehyde + NAD -> 2 H+ + indole-3-acetate + NADH | mitochondrion | 1.2.1.5 | ALD4 | -
aldehyde dehydrogenase (indole-3-acetaldehyde, NADP) | H2O + indol-3-ylacetaldehyde + NADP(+) -> 2 H+ + indole-3-acetate + NADPH | mitochondrion | 1.2.1.5 | ALD5 or ALD4 | -
aldehyde dehydrogenase (isoamyl alcohol, NADP) | 3-methylbutanal + H+ + NADPH -> isoamylol + NADP(+) | cytoplasm | 1.1.1.2 | NCAS0C03020 or ADH6 | -
aldehyde dehydrogenase (isobutyl alcohol, NADP) | H+ + isobutyraldehyde + NADPH -> isobutanol + NADP(+) | cytoplasm | 1.1.1.2 | NCAS0C03020 or ADH6 | -
Aminobutyraldehyde dehydrogenase | 4-aminobutanal + H2O + NAD -> gamma-aminobutyrate + 2 H+ + NADH | mitochondrion | 1.2.1.5 | ALD4 | -
glycerol-3-phosphate acyltransferase (16:0), ER membrane | palmitoyl-CoA + glycerol 3-phosphate -> CoA + 1-acyl-sn-glycerol 3-phosphate (16:0) | endoplasmic reticulum membrane | 2.3.1.15, 2.3.1.42 | SCT1 or GPT2 | -
1-acyl-sn-glycerol-3-phosphate acyltransferase (1-16:0, 2-16:1), ER membrane | palmitoleoyl-CoA(4-) + 1-acyl-sn-glycerol 3-phosphate (16:0) -> CoA + phosphatidate (1-16:0, 2-16:1) | endoplasmic reticulum membrane | 2.3.1.23, 2.3.1.51 | ALE1 | -
PA phosphatase (1-16:0, 2-16:1), ER membrane | H2O + phosphatidate (1-16:0, 2-16:1) -> phosphate + diglyceride (1-16:0, 2-16:1) | endoplasmic reticulum membrane | 3.1.3.4 | PAH1 | -
diacylglycerol acyltransferase (1-16:0, 2-16:1, 3-16:0), ER membrane | palmitoyl-CoA + diglyceride (1-16:0, 2-16:1) -> CoA + triglyceride (1-16:0, 2-16:1, 3-16:0) | endoplasmic reticulum membrane | 2.3.1.20, 2.3.1.22, 2.3.1.26 | ARE1 or ARE2 or DGA1 | -
diacylglycerol acyltransferase (1-16:0, 2-16:1, 3-16:1), ER membrane | palmitoleoyl-CoA(4-) + diglyceride (1-16:0, 2-16:1) -> CoA + triglyceride (1-16:0, 2-16:1, 3-16:1) | endoplasmic reticulum membrane | 2.3.1.20, 2.3.1.22, 2.3.1.26 | ARE1 or ARE2 or DGA1 | -
PE (1-16:0, 2-16:1) diacylglycerol (1-16:0, 2-16:1) acyltransferase, ER membrane (reversible) | triglyceride (1-16:0, 2-16:1, 3-16:1) + 1-acylglycerophosphoethanolamine (16:0) -> diglyceride (1-16:0, 2-16:1) + phosphatidylethanolamine (1-16:0, 2-16:1) | endoplasmic reticulum membrane | 2.3.1.158 | LRO1 | -
diacylglycerol acyltransferase (1-16:0, 2-16:1, 3-18:0), ER membrane | stearoyl-CoA + diglyceride (1-16:0, 2-16:1) -> CoA + triglyceride (1-16:0, 2-16:1, 3-18:0) | endoplasmic reticulum membrane | 2.3.1.20, 2.3.1.22, 2.3.1.26 | ARE1 or ARE2 or DGA1 | -
diacylglycerol acyltransferase (1-16:0, 2-16:1, 3-18:1), ER membrane | oleoyl-CoA + diglyceride (1-16:0, 2-16:1) -> CoA + triglyceride (1-16:0, 2-16:1, 3-18:1) | endoplasmic reticulum membrane | 2.3.1.20, 2.3.1.22, 2.3.1.26 | ARE1 or ARE2 or DGA1 | -
PE (1-16:0, 2-18:1) diacylglycerol (1-16:0, 2-16:1) acyltransferase, ER membrane (reversible) | triglyceride (1-16:0, 2-16:1, 3-18:1) + 1-acylglycerophosphoethanolamine (16:0) -> diglyceride (1-16:0, 2-16:1) + phosphatidylethanolamine (1-16:0, 2-18:1) | endoplasmic reticulum membrane | 2.3.1.158 | LRO1 | -
PE (1-16:0, 2-16:1) diacylglycerol (1-16:0, 2-16:1) acyltransferase, ER membrane | diglyceride (1-16:0, 2-16:1) + phosphatidylethanolamine (1-16:0, 2-16:1) -> triglyceride (1-16:0, 2-16:1, 3-16:1) + 1-acylglycerophosphoethanolamine (16:0) | endoplasmic reticulum membrane | 2.3.1.158 | LRO1 | -
PE (1-16:1, 2-16:1) diacylglycerol (1-16:0, 2-16:1) acyltransferase, ER membrane (reversible) | triglyceride (1-16:0, 2-16:1, 3-16:1) + 1-acylglycerophosphoethanolamine (16:1) -> diglyceride (1-16:0, 2-16:1) + phosphatidylethanolamine (1-16:1, 2-16:1) | endoplasmic reticulum membrane | 2.3.1.158 | LRO1 | -
PE (1-16:1, 2-16:1) diacylglycerol (1-16:0, 2-16:1) acyltransferase, ER membrane | diglyceride (1-16:0, 2-16:1) + phosphatidylethanolamine (1-16:1, 2-16:1) -> triglyceride (1-16:0, 2-16:1, 3-16:1) + 1-acylglycerophosphoethanolamine (16:1) | endoplasmic reticulum membrane | 2.3.1.158 | LRO1 | -
PE (1-18:0, 2-16:1) diacylglycerol (1-16:0, 2-16:1) acyltransferase, ER membrane (reversible) | triglyceride (1-16:0, 2-16:1, 3-16:1) + 1-acylglycerophosphoethanolamine (18:0) -> diglyceride (1-16:0, 2-16:1) + phosphatidylethanolamine (1-18:0, 2-16:1) | endoplasmic reticulum membrane | 2.3.1.158 | LRO1 | -
PE (1-18:0, 2-16:1) diacylglycerol (1-16:0, 2-16:1) acyltransferase, ER membrane | diglyceride (1-16:0, 2-16:1) + phosphatidylethanolamine (1-18:0, 2-16:1) -> triglyceride (1-16:0, 2-16:1, 3-16:1) + 1-acylglycerophosphoethanolamine (18:0) | endoplasmic reticulum membrane | 2.3.1.158 | LRO1 | -
PE (1-18:1, 2-16:1) diacylglycerol (1-16:0, 2-16:1) acyltransferase, ER membrane (reversible) | triglyceride (1-16:0, 2-16:1, 3-16:1) + 1-acylglycerophosphoethanolamine (18:1) -> diglyceride (1-16:0, 2-16:1) + phosphatidylethanolamine (1-18:1, 2-16:1) | endoplasmic reticulum membrane | 2.3.1.158 | LRO1 | -
PE (1-18:1, 2-16:1) diacylglycerol (1-16:0, 2-16:1) acyltransferase, ER membrane | diglyceride (1-16:0, 2-16:1) + phosphatidylethanolamine (1-18:1, 2-16:1) -> triglyceride (1-16:0, 2-16:1, 3-16:1) + 1-acylglycerophosphoethanolamine (18:1) | endoplasmic reticulum membrane | 2.3.1.158 | LRO1 | -
PC (1-16:0, 2-16:1) diacylglycerol (1-16:0, 2-16:1) acyltransferase, ER membrane (reversible) | triglyceride (1-16:0, 2-16:1, 3-16:1) + 1-acylglycerophosphocholine (16:0) -> diglyceride (1-16:0, 2-16:1) + phosphatidylcholine (1-16:0, 2-16:1) | endoplasmic reticulum membrane | 2.3.1.158 | LRO1 | -
PE (1-16:0, 2-18:1) diacylglycerol (1-16:0, 2-16:1) acyltransferase, ER membrane | diglyceride (1-16:0, 2-16:1) + phosphatidylethanolamine (1-16:0, 2-18:1) -> triglyceride (1-16:0, 2-16:1, 3-18:1) + 1-acylglycerophosphoethanolamine (16:0) | endoplasmic reticulum membrane | 2.3.1.158 | LRO1 | -
PE (1-16:1, 2-18:1) diacylglycerol (1-16:0, 2-16:1) acyltransferase, ER membrane (reversible) | triglyceride (1-16:0, 2-16:1, 3-18:1) + 1-acylglycerophosphoethanolamine (16:1) -> diglyceride (1-16:0, 2-16:1) + phosphatidylethanolamine (1-16:1, 2-18:1) | endoplasmic reticulum membrane | 2.3.1.158 | LRO1 | -
PE (1-16:1, 2-18:1) diacylglycerol (1-16:0, 2-16:1) acyltransferase, ER membrane | diglyceride (1-16:0, 2-16:1) + phosphatidylethanolamine (1-16:1, 2-18:1) -> triglyceride (1-16:0, 2-16:1, 3-18:1) + 1-acylglycerophosphoethanolamine (16:1) | endoplasmic reticulum membrane | 2.3.1.158 | LRO1 | -
PE (1-18:0, 2-18:1) diacylglycerol (1-16:0, 2-16:1) acyltransferase, ER membrane (reversible) | triglyceride (1-16:0, 2-16:1, 3-18:1) + 1-acylglycerophosphoethanolamine (18:0) -> diglyceride (1-16:0, 2-16:1) + phosphatidylethanolamine (1-18:0, 2-18:1) | endoplasmic reticulum membrane | 2.3.1.158 | LRO1 | -
PE (1-18:0, 2-18:1) diacylglycerol (1-16:0, 2-16:1) acyltransferase, ER membrane | diglyceride (1-16:0, 2-16:1) + phosphatidylethanolamine (1-18:0, 2-18:1) -> triglyceride (1-16:0, 2-16:1, 3-18:1) + 1-acylglycerophosphoethanolamine (18:0) | endoplasmic reticulum membrane | 2.3.1.158 | LRO1 | -
PE (1-18:1, 2-18:1) diacylglycerol (1-16:0, 2-16:1) acyltransferase, ER membrane (reversible) | triglyceride (1-16:0, 2-16:1, 3-18:1) + 1-acylglycerophosphoethanolamine (18:1) -> diglyceride (1-16:0, 2-16:1) + phosphatidylethanolamine (1-18:1, 2-18:1) | endoplasmic reticulum membrane | 2.3.1.158 | LRO1 | -
PE (1-18:1, 2-18:1) diacylglycerol (1-16:0, 2-16:1) acyltransferase, ER membrane | diglyceride (1-16:0, 2-16:1) + phosphatidylethanolamine (1-18:1, 2-18:1) -> triglyceride (1-16:0, 2-16:1, 3-18:1) + 1-acylglycerophosphoethanolamine (18:1) | endoplasmic reticulum membrane | 2.3.1.158 | LRO1 | -
PC (1-16:0, 2-18:1) diacylglycerol (1-16:0, 2-16:1) acyltransferase, ER membrane (reversible) | triglyceride (1-16:0, 2-16:1, 3-18:1) + 1-acylglycerophosphocholine (16:0) -> diglyceride (1-16:0, 2-16:1) + phosphatidylcholine (1-16:0, 2-18:1) | endoplasmic reticulum membrane | 2.3.1.158 | LRO1 | -
PC (1-16:0, 2-16:1) diacylglycerol (1-16:0, 2-16:1) acyltransferase, ER membrane | diglyceride (1-16:0, 2-16:1) + phosphatidylcholine (1-16:0, 2-16:1) -> triglyceride (1-16:0, 2-16:1, 3-16:1) + 1-acylglycerophosphocholine (16:0) | endoplasmic reticulum membrane | 2.3.1.158 | LRO1 | -
PC (1-16:1, 2-16:1) diacylglycerol (1-16:0, 2-16:1) acyltransferase, ER membrane (reversible) | triglyceride (1-16:0, 2-16:1, 3-16:1) + 1-acylglycerophosphocholine (16:1) -> diglyceride (1-16:0, 2-16:1) + phosphatidylcholine (1-16:1, 2-16:1) | endoplasmic reticulum membrane | 2.3.1.158 | LRO1 | -
PC (1-16:1, 2-16:1) diacylglycerol (1-16:0, 2-16:1) acyltransferase, ER membrane | diglyceride (1-16:0, 2-16:1) + phosphatidylcholine (1-16:1, 2-16:1) -> triglyceride (1-16:0, 2-16:1, 3-16:1) + 1-acylglycerophosphocholine (16:1) | endoplasmic reticulum membrane | 2.3.1.158 | LRO1 | -
PC (1-18:0, 2-16:1) diacylglycerol (1-16:0, 2-16:1) acyltransferase, ER membrane (reversible) | triglyceride (1-16:0, 2-16:1, 3-16:1) + 1-acylglycerophosphocholine (18:0) -> diglyceride (1-16:0, 2-16:1) + phosphatidylcholine (1-18:0, 2-16:1) | endoplasmic reticulum membrane | 2.3.1.158 | LRO1 | -
PC (1-18:0, 2-16:1) diacylglycerol (1-16:0, 2-16:1) acyltransferase, ER membrane | diglyceride (1-16:0, 2-16:1) + phosphatidylcholine (1-18:0, 2-16:1) -> triglyceride (1-16:0, 2-16:1, 3-16:1) + 1-acylglycerophosphocholine (18:0) | endoplasmic reticulum membrane | 2.3.1.158 | LRO1 | -
PC (1-18:1, 2-16:1) diacylglycerol (1-16:0, 2-16:1) acyltransferase, ER membrane (reversible) | triglyceride (1-16:0, 2-16:1, 3-16:1) + 1-acylglycerophosphocholine (18:1) -> diglyceride (1-16:0, 2-16:1) + phosphatidylcholine (1-18:1, 2-16:1) | endoplasmic reticulum membrane | 2.3.1.158 | LRO1 | -
PC (1-18:1, 2-16:1) diacylglycerol (1-16:0, 2-16:1) acyltransferase, ER membrane | diglyceride (1-16:0, 2-16:1) + phosphatidylcholine (1-18:1, 2-16:1) -> triglyceride (1-16:0, 2-16:1, 3-16:1) + 1-acylglycerophosphocholine (18:1) | endoplasmic reticulum membrane | 2.3.1.158 | LRO1 | -
PC (1-18:1, 2-18:1) diacylglycerol (1-16:0, 2-16:1) acyltransferase, ER membrane (reversible) | triglyceride (1-16:0, 2-16:1, 3-18:1) + 1-acylglycerophosphocholine (18:1) -> diglyceride (1-16:0, 2-16:1) + phosphatidylcholine (1-18:1, 2-18:1) | endoplasmic reticulum membrane | 2.3.1.158 | LRO1 | -
PC (1-16:0, 2-18:1) diacylglycerol (1-16:0, 2-16:1) acyltransferase, ER membrane | diglyceride (1-16:0, 2-16:1) + phosphatidylcholine (1-16:0, 2-18:1) -> triglyceride (1-16:0, 2-16:1, 3-18:1) + 1-acylglycerophosphocholine (16:0) | endoplasmic reticulum membrane | 2.3.1.158 | LRO1 | -
PC (1-16:1, 2-18:1) diacylglycerol (1-16:0, 2-16:1) acyltransferase, ER membrane (reversible) | triglyceride (1-16:0, 2-16:1, 3-18:1) + 1-acylglycerophosphocholine (16:1) -> diglyceride (1-16:0, 2-16:1) + phosphatidylcholine (1-16:1, 2-18:1) | endoplasmic reticulum membrane | 2.3.1.158 | LRO1 | -
PC (1-16:1, 2-18:1) diacylglycerol (1-16:0, 2-16:1) acyltransferase, ER membrane | diglyceride (1-16:0, 2-16:1) + phosphatidylcholine (1-16:1, 2-18:1) -> triglyceride (1-16:0, 2-16:1, 3-18:1) + 1-acylglycerophosphocholine (16:1) | endoplasmic reticulum membrane | 2.3.1.158 | LRO1 | -
PC (1-18:0, 2-18:1) diacylglycerol (1-16:0, 2-16:1) acyltransferase, ER membrane (reversible) | triglyceride (1-16:0, 2-16:1, 3-18:1) + 1-acylglycerophosphocholine (18:0) -> diglyceride (1-16:0, 2-16:1) + phosphatidylcholine (1-18:0, 2-18:1) | endoplasmic reticulum membrane | 2.3.1.158 | LRO1 | -
PC (1-18:0, 2-18:1) diacylglycerol (1-16:0, 2-16:1) acyltransferase, ER membrane | diglyceride (1-16:0, 2-16:1) + phosphatidylcholine (1-18:0, 2-18:1) -> triglyceride (1-16:0, 2-16:1, 3-18:1) + 1-acylglycerophosphocholine (18:0) | endoplasmic reticulum membrane | 2.3.1.158 | LRO1 | -
PC (1-18:0, 2-16:1) diacylglycerol (1-16:1, 2-16:1) acyltransferase, ER membrane (reversible) | triglyceride (1-16:1, 2-16:1, 3-16:1) + 1-acylglycerophosphocholine (18:0) -> diglyceride (1-16:1, 2-16:1) + phosphatidylcholine (1-18:0, 2-16:1) | endoplasmic reticulum membrane | 2.3.1.158 | LRO1 | -
diacylglycerol acyltransferase (1-16:1, 2-16:1, 3-16:0), ER membrane | palmitoyl-CoA + diglyceride (1-16:1, 2-16:1) -> CoA + triglyceride (1-16:1, 2-16:1, 3-16:0) | endoplasmic reticulum membrane | 2.3.1.20, 2.3.1.22, 2.3.1.26 | ARE1 or ARE2 or DGA1 | -
diacylglycerol acyltransferase (1-16:1, 2-16:1, 3-16:1), ER membrane | palmitoleoyl-CoA(4-) + diglyceride (1-16:1, 2-16:1) -> CoA + triglyceride (1-16:1, 2-16:1, 3-16:1) | endoplasmic reticulum membrane | 2.3.1.20, 2.3.1.22, 2.3.1.26 | ARE1 or ARE2 or DGA1 | -
PE (1-16:0, 2-16:1) diacylglycerol (1-16:1, 2-16:1) acyltransferase, ER membrane (reversible) | triglyceride (1-16:1, 2-16:1, 3-16:1) + 1-acylglycerophosphoethanolamine (16:0) -> diglyceride (1-16:1, 2-16:1) + phosphatidylethanolamine (1-16:0, 2-16:1) | endoplasmic reticulum membrane | 2.3.1.158 | LRO1 | -
diacylglycerol acyltransferase (1-16:1, 2-16:1, 3-18:0), ER membrane | stearoyl-CoA + diglyceride (1-16:1, 2-16:1) -> CoA + triglyceride (1-16:1, 2-16:1, 3-18:0) | endoplasmic reticulum membrane | 2.3.1.20, 2.3.1.22, 2.3.1.26 | ARE1 or ARE2 or DGA1 | -
diacylglycerol acyltransferase (1-16:1, 2-16:1, 3-18:1), ER membrane | oleoyl-CoA + diglyceride (1-16:1, 2-16:1) -> CoA + triglyceride (1-16:1, 2-16:1, 3-18:1) | endoplasmic reticulum membrane | 2.3.1.20, 2.3.1.22, 2.3.1.26 | ARE1 or ARE2 or DGA1 | -
PE (1-16:0, 2-18:1) diacylglycerol (1-16:1, 2-16:1) acyltransferase, ER membrane (reversible) | triglyceride (1-16:1, 2-16:1, 3-18:1) + 1-acylglycerophosphoethanolamine (16:0) -> diglyceride (1-16:1, 2-16:1) + phosphatidylethanolamine (1-16:0, 2-18:1) | endoplasmic reticulum membrane | 2.3.1.158 | LRO1 | -
PE (1-16:0, 2-16:1) diacylglycerol (1-16:1, 2-16:1) acyltransferase, ER membrane | diglyceride (1-16:1, 2-16:1) + phosphatidylethanolamine (1-16:0, 2-16:1) -> triglyceride (1-16:1, 2-16:1, 3-16:1) + 1-acylglycerophosphoethanolamine (16:0) | endoplasmic reticulum membrane | 2.3.1.158 | LRO1 | -
PE (1-16:1, 2-16:1) diacylglycerol (1-16:1, 2-16:1) acyltransferase, ER membrane (reversible) | triglyceride (1-16:1, 2-16:1, 3-16:1) + 1-acylglycerophosphoethanolamine (16:1) -> diglyceride (1-16:1, 2-16:1) + phosphatidylethanolamine (1-16:1, 2-16:1) | endoplasmic reticulum membrane | 2.3.1.158 | LRO1 | -
PE (1-16:1, 2-16:1) diacylglycerol (1-16:1, 2-16:1) acyltransferase, ER membrane | diglyceride (1-16:1, 2-16:1) + phosphatidylethanolamine (1-16:1, 2-16:1) -> triglyceride (1-16:1, 2-16:1, 3-16:1) + 1-acylglycerophosphoethanolamine (16:1) | endoplasmic reticulum membrane | 2.3.1.158 | LRO1 | -
PE (1-18:0, 2-16:1) diacylglycerol (1-16:1, 2-16:1) acyltransferase, ER membrane (reversible) | triglyceride (1-16:1, 2-16:1, 3-16:1) + 1-acylglycerophosphoethanolamine (18:0) -> diglyceride (1-16:1, 2-16:1) + phosphatidylethanolamine (1-18:0, 2-16:1) | endoplasmic reticulum membrane | 2.3.1.158 | LRO1 | -
PE (1-18:0, 2-16:1) diacylglycerol (1-16:1, 2-16:1) acyltransferase, ER membrane | diglyceride (1-16:1, 2-16:1) + phosphatidylethanolamine (1-18:0, 2-16:1) -> triglyceride (1-16:1, 2-16:1, 3-16:1) + 1-acylglycerophosphoethanolamine (18:0) | endoplasmic reticulum membrane | 2.3.1.158 | LRO1 | -
PE (1-18:1, 2-16:1) diacylglycerol (1-16:1, 2-16:1) acyltransferase, ER membrane (reversible) | triglyceride (1-16:1, 2-16:1, 3-16:1) + 1-acylglycerophosphoethanolamine (18:1) -> diglyceride (1-16:1, 2-16:1) + phosphatidylethanolamine (1-18:1, 2-16:1) | endoplasmic reticulum membrane | 2.3.1.158 | LRO1 | -
PE (1-18:1, 2-16:1) diacylglycerol (1-16:1, 2-16:1) acyltransferase, ER membrane | diglyceride (1-16:1, 2-16:1) + phosphatidylethanolamine (1-18:1, 2-16:1) -> triglyceride (1-16:1, 2-16:1, 3-16:1) + 1-acylglycerophosphoethanolamine (18:1) | endoplasmic reticulum membrane | 2.3.1.158 | LRO1 | -
PC (1-16:0, 2-16:1) diacylglycerol (1-16:1, 2-16:1) acyltransferase, ER membrane (reversible) | triglyceride (1-16:1, 2-16:1, 3-16:1) + 1-acylglycerophosphocholine (16:0) -> diglyceride (1-16:1, 2-16:1) + phosphatidylcholine (1-16:0, 2-16:1) | endoplasmic reticulum membrane | 2.3.1.158 | LRO1 | -
PE (1-16:0, 2-18:1) diacylglycerol (1-16:1, 2-16:1) acyltransferase, ER membrane | diglyceride (1-16:1, 2-16:1) + phosphatidylethanolamine (1-16:0, 2-18:1) -> triglyceride (1-16:1, 2-16:1, 3-18:1) + 1-acylglycerophosphoethanolamine (16:0) | endoplasmic reticulum membrane | 2.3.1.158 | LRO1 | -
PE (1-16:1, 2-18:1) diacylglycerol (1-16:1, 2-16:1) acyltransferase, ER membrane (reversible) | triglyceride (1-16:1, 2-16:1, 3-18:1) + 1-acylglycerophosphoethanolamine (16:1) -> diglyceride (1-16:1, 2-16:1) + phosphatidylethanolamine (1-16:1, 2-18:1) | endoplasmic reticulum membrane | 2.3.1.158 | LRO1 | -
PE (1-16:1, 2-18:1) diacylglycerol (1-16:1, 2-16:1) acyltransferase, ER membrane | diglyceride (1-16:1, 2-16:1) + phosphatidylethanolamine (1-16:1, 2-18:1) -> triglyceride (1-16:1, 2-16:1, 3-18:1) + 1-acylglycerophosphoethanolamine (16:1) | endoplasmic reticulum membrane | 2.3.1.158 | LRO1 | -
PE (1-18:0, 2-18:1) diacylglycerol (1-16:1, 2-16:1) acyltransferase, ER membrane (reversible) | triglyceride (1-16:1, 2-16:1, 3-18:1) + 1-acylglycerophosphoethanolamine (18:0) -> diglyceride (1-16:1, 2-16:1) + phosphatidylethanolamine (1-18:0, 2-18:1) | endoplasmic reticulum membrane | 2.3.1.158 | LRO1 | -
PE (1-18:0, 2-18:1) diacylglycerol (1-16:1, 2-16:1) acyltransferase, ER membrane | diglyceride (1-16:1, 2-16:1) + phosphatidylethanolamine (1-18:0, 2-18:1) -> triglyceride (1-16:1, 2-16:1, 3-18:1) + 1-acylglycerophosphoethanolamine (18:0) | endoplasmic reticulum membrane | 2.3.1.158 | LRO1 | -
PE (1-18:1, 2-18:1) diacylglycerol (1-16:1, 2-16:1) acyltransferase, ER membrane (reversible) | triglyceride (1-16:1, 2-16:1, 3-18:1) + 1-acylglycerophosphoethanolamine (18:1) -> diglyceride (1-16:1, 2-16:1) + phosphatidylethanolamine (1-18:1, 2-18:1) | endoplasmic reticulum membrane | 2.3.1.158 | LRO1 | -
PE (1-18:1, 2-18:1) diacylglycerol (1-16:1, 2-16:1) acyltransferase, ER membrane | diglyceride (1-16:1, 2-16:1) + phosphatidylethanolamine (1-18:1, 2-18:1) -> triglyceride (1-16:1, 2-16:1, 3-18:1) + 1-acylglycerophosphoethanolamine (18:1) | endoplasmic reticulum membrane | 2.3.1.158 | LRO1 | -
PC (1-16:0, 2-18:1) diacylglycerol (1-16:1, 2-16:1) acyltransferase, ER membrane (reversible) | triglyceride (1-16:1, 2-16:1, 3-18:1) + 1-acylglycerophosphocholine (16:0) -> diglyceride (1-16:1, 2-16:1) + phosphatidylcholine (1-16:0, 2-18:1) | endoplasmic reticulum membrane | 2.3.1.158 | LRO1 | -
PC (1-16:0, 2-16:1) diacylglycerol (1-16:1, 2-16:1) acyltransferase, ER membrane | diglyceride (1-16:1, 2-16:1) + phosphatidylcholine (1-16:0, 2-16:1) -> triglyceride (1-16:1, 2-16:1, 3-16:1) + 1-acylglycerophosphocholine (16:0) | endoplasmic reticulum membrane | 2.3.1.158 | LRO1 | -
PC (1-16:1, 2-16:1) diacylglycerol (1-16:1, 2-16:1) acyltransferase, ER membrane (reversible) | triglyceride (1-16:1, 2-16:1, 3-16:1) + 1-acylglycerophosphocholine (16:1) -> diglyceride (1-16:1, 2-16:1) + phosphatidylcholine (1-16:1, 2-16:1) | endoplasmic reticulum membrane | 2.3.1.158 | LRO1 | -
PC (1-16:1, 2-16:1) diacylglycerol (1-16:1, 2-16:1) acyltransferase, ER membrane | diglyceride (1-16:1, 2-16:1) + phosphatidylcholine (1-16:1, 2-16:1) -> triglyceride (1-16:1, 2-16:1, 3-16:1) + 1-acylglycerophosphocholine (16:1) | endoplasmic reticulum membrane | 2.3.1.158 | LRO1 | -
PC (1-18:1, 2-16:1) diacylglycerol (1-16:1, 2-16:1) acyltransferase, ER membrane (reversible) | triglyceride (1-16:1, 2-16:1, 3-16:1) + 1-acylglycerophosphocholine (18:1) -> diglyceride (1-16:1, 2-16:1) + phosphatidylcholine (1-18:1, 2-16:1) | endoplasmic reticulum membrane | 2.3.1.158 | LRO1 | -
PC (1-18:0, 2-16:1) diacylglycerol (1-16:1, 2-16:1) acyltransferase, ER membrane | diglyceride (1-16:1, 2-16:1) + phosphatidylcholine (1-18:0, 2-16:1) -> triglyceride (1-16:1, 2-16:1, 3-16:1) + 1-acylglycerophosphocholine (18:0) | endoplasmic reticulum membrane | 2.3.1.158 | LRO1 | -
PC (1-18:0, 2-18:1) diacylglycerol (1-16:1, 2-16:1) acyltransferase, ER membrane (reversible) | triglyceride (1-16:1, 2-16:1, 3-18:1) + 1-acylglycerophosphocholine (18:0) -> diglyceride (1-16:1, 2-16:1) + phosphatidylcholine (1-18:0, 2-18:1) | endoplasmic reticulum membrane | 2.3.1.158 | LRO1 | -
PC (1-18:1, 2-16:1) diacylglycerol (1-16:1, 2-16:1) acyltransferase, ER membrane | diglyceride (1-16:1, 2-16:1) + phosphatidylcholine (1-18:1, 2-16:1) -> triglyceride (1-16:1, 2-16:1, 3-16:1) + 1-acylglycerophosphocholine (18:1) | endoplasmic reticulum membrane | 2.3.1.158 | LRO1 | -
PC (1-18:1, 2-18:1) diacylglycerol (1-16:1, 2-16:1) acyltransferase, ER membrane (reversible) | triglyceride (1-16:1, 2-16:1, 3-18:1) + 1-acylglycerophosphocholine (18:1) -> diglyceride (1-16:1, 2-16:1) + phosphatidylcholine (1-18:1, 2-18:1) | endoplasmic reticulum membrane | 2.3.1.158 | LRO1 | -
PC (1-16:0, 2-18:1) diacylglycerol (1-16:1, 2-16:1) acyltransferase, ER membrane | diglyceride (1-16:1, 2-16:1) + phosphatidylcholine (1-16:0, 2-18:1) -> triglyceride (1-16:1, 2-16:1, 3-18:1) + 1-acylglycerophosphocholine (16:0) | endoplasmic reticulum membrane | 2.3.1.158 | LRO1 | -
PC (1-16:1, 2-18:1) diacylglycerol (1-16:1, 2-16:1) acyltransferase, ER membrane (reversible) | triglyceride (1-16:1, 2-16:1, 3-18:1) + 1-acylglycerophosphocholine (16:1) -> diglyceride (1-16:1, 2-16:1) + phosphatidylcholine (1-16:1, 2-18:1) | endoplasmic reticulum membrane | 2.3.1.158 | LRO1 | -
PC (1-16:1, 2-18:1) diacylglycerol (1-16:1, 2-16:1) acyltransferase, ER membrane | diglyceride (1-16:1, 2-16:1) + phosphatidylcholine (1-16:1, 2-18:1) -> triglyceride (1-16:1, 2-16:1, 3-18:1) + 1-acylglycerophosphocholine (16:1) | endoplasmic reticulum membrane | 2.3.1.158 | LRO1 | -
PC (1-16:1, 2-16:1) diacylglycerol (1-18:0, 2-16:1) acyltransferase, ER membrane (reversible) | triglyceride (1-18:0, 2-16:1, 3-16:1) + 1-acylglycerophosphocholine (16:1) -> diglyceride (1-18:0, 2-16:1) + phosphatidylcholine (1-16:1, 2-16:1) | endoplasmic reticulum membrane | 2.3.1.158 | LRO1 | -
diacylglycerol acyltransferase (1-18:0, 2-16:1, 3-16:0), ER membrane | palmitoyl-CoA + diglyceride (1-18:0, 2-16:1) -> CoA + triglyceride (1-18:0, 2-16:1, 3-16:0) | endoplasmic reticulum membrane | 2.3.1.20, 2.3.1.22, 2.3.1.26 | ARE1 or ARE2 or DGA1 | -
diacylglycerol acyltransferase (1-18:0, 2-16:1, 3-16:1), ER membrane | palmitoleoyl-CoA(4-) + diglyceride (1-18:0, 2-16:1) -> CoA + triglyceride (1-18:0, 2-16:1, 3-16:1) | endoplasmic reticulum membrane | 2.3.1.20, 2.3.1.22, 2.3.1.26 | ARE1 or ARE2 or DGA1 | -
PE (1-16:0, 2-16:1) diacylglycerol (1-18:0, 2-16:1) acyltransferase, ER membrane (reversible) | triglyceride (1-18:0, 2-16:1, 3-16:1) + 1-acylglycerophosphoethanolamine (16:0) -> diglyceride (1-18:0, 2-16:1) + phosphatidylethanolamine (1-16:0, 2-16:1) | endoplasmic reticulum membrane | 2.3.1.158 | LRO1 | -
diacylglycerol acyltransferase (1-18:0, 2-16:1, 3-18:0), ER membrane | stearoyl-CoA + diglyceride (1-18:0, 2-16:1) -> CoA + triglyceride (1-18:0, 2-16:1, 3-18:0) | endoplasmic reticulum membrane | 2.3.1.20, 2.3.1.22, 2.3.1.26 | ARE1 or ARE2 or DGA1 | -
diacylglycerol acyltransferase (1-18:0, 2-16:1, 3-18:1), ER membrane | oleoyl-CoA + diglyceride (1-18:0, 2-16:1) -> CoA + triglyceride (1-18:0, 2-16:1, 3-18:1) | endoplasmic reticulum membrane | 2.3.1.20, 2.3.1.22, 2.3.1.26 | ARE1 or ARE2 or DGA1 | -
PE (1-16:0, 2-18:1) diacylglycerol (1-18:0, 2-16:1) acyltransferase, ER membrane (reversible) | triglyceride (1-18:0, 2-16:1, 3-18:1) + 1-acylglycerophosphoethanolamine (16:0) -> diglyceride (1-18:0, 2-16:1) + phosphatidylethanolamine (1-16:0, 2-18:1) | endoplasmic reticulum membrane | 2.3.1.158 | LRO1 | -
PE (1-16:0, 2-16:1) diacylglycerol (1-18:0, 2-16:1) acyltransferase, ER membrane | diglyceride (1-18:0, 2-16:1) + phosphatidylethanolamine (1-16:0, 2-16:1) -> triglyceride (1-18:0, 2-16:1, 3-16:1) + 1-acylglycerophosphoethanolamine (16:0) | endoplasmic reticulum membrane | 2.3.1.158 | LRO1 | -
PE (1-16:1, 2-16:1) diacylglycerol (1-18:0, 2-16:1) acyltransferase, ER membrane (reversible) | triglyceride (1-18:0, 2-16:1, 3-16:1) + 1-acylglycerophosphoethanolamine (16:1) -> diglyceride (1-18:0, 2-16:1) + phosphatidylethanolamine (1-16:1, 2-16:1) | endoplasmic reticulum membrane | 2.3.1.158 | LRO1 | -
PE (1-16:1, 2-16:1) diacylglycerol (1-18:0, 2-16:1) acyltransferase, ER membrane | diglyceride (1-18:0, 2-16:1) + phosphatidylethanolamine (1-16:1, 2-16:1) -> triglyceride (1-18:0, 2-16:1, 3-16:1) + 1-acylglycerophosphoethanolamine (16:1) | endoplasmic reticulum membrane | 2.3.1.158 | LRO1 | -
PE (1-18:0, 2-16:1) diacylglycerol (1-18:0, 2-16:1) acyltransferase, ER membrane (reversible) | triglyceride (1-18:0, 2-16:1, 3-16:1) + 1-acylglycerophosphoethanolamine (18:0) -> diglyceride (1-18:0, 2-16:1) + phosphatidylethanolamine (1-18:0, 2-16:1) | endoplasmic reticulum membrane | 2.3.1.158 | LRO1 | -
PE (1-18:0, 2-16:1) diacylglycerol (1-18:0, 2-16:1) acyltransferase, ER membrane | diglyceride (1-18:0, 2-16:1) + phosphatidylethanolamine (1-18:0, 2-16:1) -> triglyceride (1-18:0, 2-16:1, 3-16:1) + 1-acylglycerophosphoethanolamine (18:0) | endoplasmic reticulum membrane | 2.3.1.158 | LRO1 | -
PE (1-18:1, 2-16:1) diacylglycerol (1-18:0, 2-16:1) acyltransferase, ER membrane (reversible) | triglyceride (1-18:0, 2-16:1, 3-16:1) + 1-acylglycerophosphoethanolamine (18:1) -> diglyceride (1-18:0, 2-16:1) + phosphatidylethanolamine (1-18:1, 2-16:1) | endoplasmic reticulum membrane | 2.3.1.158 | LRO1 | -
PE (1-18:1, 2-16:1) diacylglycerol (1-18:0, 2-16:1) acyltransferase, ER membrane | diglyceride (1-18:0, 2-16:1) + phosphatidylethanolamine (1-18:1, 2-16:1) -> triglyceride (1-18:0, 2-16:1, 3-16:1) + 1-acylglycerophosphoethanolamine (18:1) | endoplasmic reticulum membrane | 2.3.1.158 | LRO1 | -
PC (1-16:0, 2-16:1) diacylglycerol (1-18:0, 2-16:1) acyltransferase, ER membrane (reversible) | triglyceride (1-18:0, 2-16:1, 3-16:1) + 1-acylglycerophosphocholine (16:0) -> diglyceride (1-18:0, 2-16:1) + phosphatidylcholine (1-16:0, 2-16:1) | endoplasmic reticulum membrane | 2.3.1.158 | LRO1 | -
PE (1-16:0, 2-18:1) diacylglycerol (1-18:0, 2-16:1) acyltransferase, ER membrane | diglyceride (1-18:0, 2-16:1) + phosphatidylethanolamine (1-16:0, 2-18:1) -> triglyceride (1-18:0, 2-16:1, 3-18:1) + 1-acylglycerophosphoethanolamine (16:0) | endoplasmic reticulum membrane | 2.3.1.158 | LRO1 | -
PE (1-16:1, 2-18:1) diacylglycerol (1-18:0, 2-16:1) acyltransferase, ER membrane (reversible) | triglyceride (1-18:0, 2-16:1, 3-18:1) + 1-acylglycerophosphoethanolamine (16:1) -> diglyceride (1-18:0, 2-16:1) + phosphatidylethanolamine (1-16:1, 2-18:1) | endoplasmic reticulum membrane | 2.3.1.158 | LRO1 | -
PE (1-16:1, 2-18:1) diacylglycerol (1-18:0, 2-16:1) acyltransferase, ER membrane | diglyceride (1-18:0, 2-16:1) + phosphatidylethanolamine (1-16:1, 2-18:1) -> triglyceride (1-18:0, 2-16:1, 3-18:1) + 1-acylglycerophosphoethanolamine (16:1) | endoplasmic reticulum membrane | 2.3.1.158 | LRO1 | -
PE (1-18:0, 2-18:1) diacylglycerol (1-18:0, 2-16:1) acyltransferase, ER membrane (reversible) | triglyceride (1-18:0, 2-16:1, 3-18:1) + 1-acylglycerophosphoethanolamine (18:0) -> diglyceride (1-18:0, 2-16:1) + phosphatidylethanolamine (1-18:0, 2-18:1) | endoplasmic reticulum membrane | 2.3.1.158 | LRO1 | -
PE (1-18:0, 2-18:1) diacylglycerol (1-18:0, 2-16:1) acyltransferase, ER membrane | diglyceride (1-18:0, 2-16:1) + phosphatidylethanolamine (1-18:0, 2-18:1) -> triglyceride (1-18:0, 2-16:1, 3-18:1) + 1-acylglycerophosphoethanolamine (18:0) | endoplasmic reticulum membrane | 2.3.1.158 | LRO1 | -
PE (1-18:1, 2-18:1) diacylglycerol (1-18:0, 2-16:1) acyltransferase, ER membrane (reversible) | triglyceride (1-18:0, 2-16:1, 3-18:1) + 1-acylglycerophosphoethanolamine (18:1) -> diglyceride (1-18:0, 2-16:1) + phosphatidylethanolamine (1-18:1, 2-18:1) | endoplasmic reticulum membrane | 2.3.1.158 | LRO1 | -
PE (1-18:1, 2-18:1) diacylglycerol (1-18:0, 2-16:1) acyltransferase, ER membrane | diglyceride (1-18:0, 2-16:1) + phosphatidylethanolamine (1-18:1, 2-18:1) -> triglyceride (1-18:0, 2-16:1, 3-18:1) + 1-acylglycerophosphoethanolamine (18:1) | endoplasmic reticulum membrane | 2.3.1.158 | LRO1 | -
PC (1-16:0, 2-18:1) diacylglycerol (1-18:0, 2-16:1) acyltransferase, ER membrane (reversible) | triglyceride (1-18:0, 2-16:1, 3-18:1) + 1-acylglycerophosphocholine (16:0) -> diglyceride (1-18:0, 2-16:1) + phosphatidylcholine (1-16:0, 2-18:1) | endoplasmic reticulum membrane | 2.3.1.158 | LRO1 | -
PC (1-16:0, 2-16:1) diacylglycerol (1-18:0, 2-16:1) acyltransferase, ER membrane | diglyceride (1-18:0, 2-16:1) + phosphatidylcholine (1-16:0, 2-16:1) -> triglyceride (1-18:0, 2-16:1, 3-16:1) + 1-acylglycerophosphocholine (16:0) | endoplasmic reticulum membrane | 2.3.1.158 | LRO1 | -
PC (1-18:0, 2-16:1) diacylglycerol (1-18:0, 2-16:1) acyltransferase, ER membrane (reversible) | triglyceride (1-18:0, 2-16:1, 3-16:1) + 1-acylglycerophosphocholine (18:0) -> diglyceride (1-18:0, 2-16:1) + phosphatidylcholine (1-18:0, 2-16:1) | endoplasmic reticulum membrane | 2.3.1.158 | LRO1 | -
PC (1-16:1, 2-16:1) diacylglycerol (1-18:0, 2-16:1) acyltransferase, ER membrane | diglyceride (1-18:0, 2-16:1) + phosphatidylcholine (1-16:1, 2-16:1) -> triglyceride (1-18:0, 2-16:1, 3-16:1) + 1-acylglycerophosphocholine (16:1) | endoplasmic reticulum membrane | 2.3.1.158 | LRO1 | -
PC (1-18:1, 2-16:1) diacylglycerol (1-18:0, 2-16:1) acyltransferase, ER membrane (reversible) | triglyceride (1-18:0, 2-16:1, 3-16:1) + 1-acylglycerophosphocholine (18:1) -> diglyceride (1-18:0, 2-16:1) + phosphatidylcholine (1-18:1, 2-16:1) | endoplasmic reticulum membrane | 2.3.1.158 | LRO1 | -
PC (1-18:0, 2-16:1) diacylglycerol (1-18:0, 2-16:1) acyltransferase, ER membrane | diglyceride (1-18:0, 2-16:1) + phosphatidylcholine (1-18:0, 2-16:1) -> triglyceride (1-18:0, 2-16:1, 3-16:1) + 1-acylglycerophosphocholine (18:0) | endoplasmic reticulum membrane | 2.3.1.158 | LRO1 | -

Subsystem: Glycerolipid metabolism